Organism: Pan troglodytes

Receptors in cell-cell communication lists:
1. GPR37: listed by ConnectomeDB2025; inferred from the human pair; PMID 23690594
2. GPR37L1: listed by ConnectomeDB2025; inferred from the human pair; PMID 23690594
3. LRP1: listed by ConnectomeDB2025; inferred from the human pair; PMID 9707421
4. M6PR: listed by ConnectomeDB2025; inferred from the human pair; PMID 9707421
5. MRC1: listed by ConnectomeDB2025; inferred from the human pair; PMID 9707421

Ligand: PSAP